Fatty acid synthesis in Blautia coccoides YL58
Subsystem of AGORA2 Blautia coccoides YL58, a genome-scale metabolic model of Blautia coccoides YL58, version 2.01. It holds 88 reactions and 13 genes.

- ATP + CoA + tetradecanoate (n-C14:0) → AMP + Diphosphate + Tetradecanoyl-CoA (n-C14:0CoA) in the cytosol. Fatty-Acid- Coenzyme A Ligase (Tetradecanoate) (EC 6.2.1.3), encoded by ADH70_RS12270 or ADH70_RS05535.
- ATP + CoA + Hexadecanoate (n-C16:0) → AMP + Palmitoyl-CoA (n-C16:0CoA) + Diphosphate in the cytosol. C160 Fatty Acid Activation (EC 6.2.1.3), encoded by ADH70_RS05535 or ADH70_RS12270.
- ATP + CoA + Hexadecenoate (n-C16:1) ⇌ AMP + Hexadecenoyl-CoA (n-C16:1CoA) + Diphosphate in the cytosol. Fatty-Acid- Coenzyme A Ligase (Hexadecenoate), encoded by ADH70_RS05535 or ADH70_RS12270.
- ATP + CoA + octadecanoate (n-C18:0) → AMP + Diphosphate + Stearoyl-CoA (n-C18:0CoA) in the cytosol. C180 Fatty Acid Activation (EC 6.2.1.3), encoded by ADH70_RS12270 or ADH70_RS05535.
- ATP + CoA + octadecenoate (n-C18:1) → AMP + Octadecenoyl-CoA (n-C18:1CoA) + Diphosphate in the cytosol. C181 Fatty Acid Activation (EC 6.2.1.3), encoded by ADH70_RS05535 or ADH70_RS12270.
- ATP + CoA + Fatty acid (Anteiso-C15:0) ⇌ fa4coa,Anteiso-C15:0 CoA Anteisopentadecanoyl-CoA + AMP + Diphosphate in the cytosol. fatty-acid--CoA ligase (ANTEISO15) (EC 6.2.1.3), encoded by ADH70_RS12270 or ADH70_RS05535.
- ATP + CoA + Fatty acid (Anteiso-C17:0) ⇌ fa12coa,Anteiso-C17:0 CoA Anteisoheptadecanoyl-CoA + AMP + Diphosphate in the cytosol. fatty-acid--CoA ligase (ANTEISO17) (EC 6.2.1.3), encoded by ADH70_RS05535 or ADH70_RS12270.
- ATP + CoA + Fatty acid (Iso-C14:0) ⇌ AMP + fa1coa,Iso-C14:0 CoA Isotetradecanoyl-CoA + Diphosphate in the cytosol. fatty-acid--CoA ligase (ISO14) (EC 6.2.1.3), encoded by ADH70_RS12270 or ADH70_RS05535.
- ATP + CoA + Fatty acid (Iso-C15:0) ⇌ AMP + fa3coa,Iso-C15:0 CoA Isopentadecanoyl-CoA + Diphosphate in the cytosol. fatty-acid--CoA ligase (ISO15) (EC 6.2.1.3), encoded by ADH70_RS12270 or ADH70_RS05535.
- ATP + CoA + Fatty acid (iso-C16:0) ⇌ AMP + fa6coa,Iso-C16:0 CoA Isohexadecanoyl-CoA + Diphosphate in the cytosol. fatty-acid--CoA ligase (ISO16) (EC 6.2.1.3), encoded by ADH70_RS05535 or ADH70_RS12270.
- ATP + CoA + Fatty acid (Iso-C17:0) ⇌ AMP + fa11coa, Iso-C17:0 CoA Isoheptadecanoyl-CoA + Diphosphate in the cytosol. fatty-acid--CoA ligase (ISO17) (EC 6.2.1.3), encoded by ADH70_RS12270 or ADH70_RS05535.
- 10-methyl-3-hydroxy-dodecanoyl-ACP → 10-methyl-trans-dodec-2-enoyl-ACP + H2O in the cytosol. 10-methyl-3-hydroxy-dodecanoyl-ACP hydro-lyase (EC 4.2.1.59), no gene assigned.
- 10-methyl-trans-dodec-2-enoyl-ACP + H+ + NADPH → 10-methyl-dodecanoyl-ACP + NADP+ in the cytosol. 10mtddec2eACP[c][e]:nad[c]P+ oxidoreductase (A-specific) (EC 1.3.1.10), no gene assigned.
- 10-methyl-dodecanoyl-ACP + H+ + Malonyl-[acyl-carrier protein] → 12-methyl-3-oxo-tetra-decanoyl-ACP + acyl carrier protein + CO2 in the cytosol. 10-methyl-dodecanoyl-ACPmalonyl-[acyl-carrier-protein] C-acyltransferase (decarboxylating) (EC 2.3.1.41), encoded by (ADH70_RS09825 or ADH70_RS09705 or ADH70_RS10020 or ADH70_RS09675) and ADH70_RS01860.
- 12-methyl-3-oxo-tetra-decanoyl-ACP + H+ + NADPH ⇌ 12-methyl-3-hydroxy-tetra-decanoyl-ACP + NADP+ in the cytosol. 12-methyl-3-oxo-tetra-decanoyl-ACPNADP+ oxidoreductase (EC 1.1.1.100), encoded by ADH70_RS19065 or ADH70_RS12190 or ADH70_RS01855 or ADH70_RS16135 or ADH70_RS11935 or ADH70_RS19210.
- 12-methyl-3-hydroxy-tetra-decanoyl-ACP → 12-methyl-trans-tetra-dec-2-enoyl-ACP + H2O in the cytosol. 12-methyl-3-hydroxy-tetra-decanoyl-ACP hydro-lyase (EC 4.2.1.59), no gene assigned.
- 12-methyl-trans-tetra-dec-2-enoyl-ACP + H+ + NADH → 12-methyl-tetra-decanoyl-ACP + NAD+ in the cytosol. 12-methyl-trans-tetra-dec-2-enoyl-ACPNAD+ oxidoreductase (A-specific) (EC 1.3.1.9), no gene assigned.
- 12-methyl-tetra-decanoyl-ACP + H+ + Malonyl-[acyl-carrier protein] → 14-methyl-3-oxo-hexa-decanoyl-ACP + acyl carrier protein + CO2 in the cytosol. 12-methyl-tetra-decanoyl-ACPmalonyl-[acyl-carrier-protein] C-acyltransferase (decarboxylating) (EC 2.3.1.41), encoded by ADH70_RS01860 and (ADH70_RS09705 or ADH70_RS09825 or ADH70_RS09675 or ADH70_RS10020).
- 14-methyl-3-oxo-hexa-decanoyl-ACP + H+ + NADPH ⇌ 14-methyl-3-hydroxy-hexa-decanoyl-ACP + NADP+ in the cytosol. 14-methyl-3-oxo-hexa-decanoyl-ACPNADP+ oxidoreductase (EC 1.1.1.100), encoded by ADH70_RS16135 or ADH70_RS11935 or ADH70_RS19210 or ADH70_RS12190 or ADH70_RS19065 or ADH70_RS01855.
- 14-methyl-3-hydroxy-hexa-decanoyl-ACP → 14-methyl-trans-hexa-dec-2-enoyl-ACP + H2O in the cytosol. 14-methyl-3-hydroxy-hexa-decanoyl-ACP hydro-lyase (EC 4.2.1.59), no gene assigned.
- 14-methyl-trans-hexa-dec-2-enoyl-ACP + H+ + NADPH → 14-methyl-hexa-decanoyl-ACP + NADP+ in the cytosol. 14mtpalm2eACP[c][e]:nad[c]P+ oxidoreductase (A-specific) (EC 1.3.1.10), no gene assigned.
- acyl carrier protein + CO2 + H2O + Myristoyl-ACP (n-C14:0ACP) + 2 NADP+ → Dodecanoyl-ACP (n-C12:0ACP) + 3 H+ + Malonyl-[acyl-carrier protein] + 2 NADPH in the cytosol. Fatty-acyl-ACP synthase (n-C14:0ACP), reversed, no gene assigned.
- Dodecanoyl-ACP (n-C12:0ACP) + H+ + Malonyl-[acyl-carrier protein] → 3-Oxotetradecanoyl-[acyl-carrier protein] + acyl carrier protein + CO2 in the cytosol. 3-oxoacyl-[acyl-carrier-protein] synthase (n-C14:0) (EC 2.3.1.41), encoded by (ADH70_RS10020 or ADH70_RS09675 or ADH70_RS09705 or ADH70_RS09825) and ADH70_RS01860.
- 3-Oxotetradecanoyl-[acyl-carrier protein] + H+ + NADPH ⇌ (R)-3-Hydroxytetradecanoyl-[acyl-carrier protein] + NADP+ in the cytosol. 3-oxoacyl-[acyl-carrier-protein] reductase (n-C14:0) (EC 1.1.1.100), encoded by ADH70_RS19210 or ADH70_RS11935 or ADH70_RS16135 or ADH70_RS01855 or ADH70_RS19065 or ADH70_RS12190.
- H+ + Malonyl-[acyl-carrier protein] + Octanoyl-ACP (n-C8:0ACP) → 3-Oxodecanoyl-[acyl-carrier protein] + acyl carrier protein + CO2 in the cytosol. 3-oxoacyl-[acyl-carrier-protein] synthase (n-C10:0) (EC 2.3.1.41), encoded by (ADH70_RS10020 or ADH70_RS09675 or ADH70_RS09825 or ADH70_RS09705) and ADH70_RS01860.
- 3-Oxodecanoyl-[acyl-carrier protein] + H+ + NADPH ⇌ (R)-3-Hydroxydecanoyl-[acyl-carrier protein] + NADP+ in the cytosol. 3-oxoacyl-[acyl-carrier-protein] reductase (n-C10:0) (EC 1.1.1.100), encoded by ADH70_RS01855 or ADH70_RS12190 or ADH70_RS19065 or ADH70_RS19210 or ADH70_RS11935 or ADH70_RS16135.
- 10-methyl-undecanoyl-ACP + H+ + Malonyl-[acyl-carrier protein] → 12-methyl-3-oxo-tridecanoyl-ACP + acyl carrier protein + CO2 in the cytosol. 10-methyl-undecanoyl-ACPmalonyl-[acyl-carrier-protein] C-acyltransferase (decarboxylating) (EC 2.3.1.41), encoded by ADH70_RS01860 and (ADH70_RS09825 or ADH70_RS09705 or ADH70_RS10020 or ADH70_RS09675).
- 12-methyl-3-oxo-tridecanoyl-ACP + H+ + NADPH ⇌ 12-methyl-3-hydroxy-tridecanoyl-ACP + NADP+ in the cytosol. 12-methyl-3-oxo-tridecanoyl-ACPNADP+ oxidoreductase (EC 1.1.1.100), encoded by ADH70_RS19210 or ADH70_RS11935 or ADH70_RS16135 or ADH70_RS01855 or ADH70_RS12190 or ADH70_RS19065.
- 11-methyl-dodecanoyl-ACP + H+ + Malonyl-[acyl-carrier protein] → 13-methyl-3-oxo-tetra-decanoyl-ACP + acyl carrier protein + CO2 in the cytosol. 11-methyl-dodecanoyl-ACPmalonyl-[acyl-carrier-protein] C-acyltransferase (decarboxylating) (EC 2.3.1.41), encoded by ADH70_RS01860 and (ADH70_RS10020 or ADH70_RS09675 or ADH70_RS09825 or ADH70_RS09705).
- 13-methyl-3-oxo-tetra-decanoyl-ACP + H+ + NADPH ⇌ 13-methyl-3-hydroxy-tetra-decanoyl-ACP + NADP+ in the cytosol. 13-methyl-3-oxo-tetra-decanoyl-ACPNADP+ oxidoreductase (EC 1.1.1.100), encoded by ADH70_RS16135 or ADH70_RS19210 or ADH70_RS11935 or ADH70_RS12190 or ADH70_RS19065 or ADH70_RS01855.
- 13-methyl-3-hydroxy-tetra-decanoyl-ACP → 13-methyl-trans-tetra-dec-2-enoyl-ACP + H2O in the cytosol. 13-methyl-3-hydroxy-tetra-decanoyl-ACP hydro-lyase (EC 4.2.1.59), no gene assigned.
- 13-methyl-trans-tetra-dec-2-enoyl-ACP + H+ + NADH → 13-methyl-tetra-decanoyl-ACP + NAD+ in the cytosol. 13-methyl-trans-tetra-dec-2-enoyl-ACPNAD+ oxidoreductase (A-specific) (EC 1.3.1.9), no gene assigned.
- 13-methyl-tetra-decanoyl-ACP + H+ + Malonyl-[acyl-carrier protein] → 15-methyl-3-oxo-hexa-decanoyl-ACP + acyl carrier protein + CO2 in the cytosol. 13-methyl-tetra-decanoyl-ACPmalonyl-[acyl-carrier-protein] C-acyltransferase (decarboxylating) (EC 2.3.1.41), encoded by ADH70_RS01860 and (ADH70_RS09675 or ADH70_RS10020 or ADH70_RS09705 or ADH70_RS09825).
- 15-methyl-3-oxo-hexa-decanoyl-ACP + H+ + NADPH ⇌ 15-methyl-3-hydroxy-hexa-decanoyl-ACP + NADP+ in the cytosol. 15-methyl-3-oxo-hexa-decanoyl-ACPNADP+ oxidoreductase (EC 1.1.1.100), encoded by ADH70_RS19210 or ADH70_RS11935 or ADH70_RS16135 or ADH70_RS01855 or ADH70_RS12190 or ADH70_RS19065.
- 15-methyl-3-hydroxy-hexa-decanoyl-ACP → 15-methyl-trans-hexa-dec-2-enoyl-ACP + H2O in the cytosol. 15-methyl-3-hydroxy-hexa-decanoyl-ACP hydro-lyase (EC 4.2.1.59), no gene assigned.
- 15-methyl-trans-hexa-dec-2-enoyl-ACP + H+ + NADPH → 15-methyl-hexa-decanoyl-ACP + NADP+ in the cytosol. 15mtpalm2eACP[c][e]:nad[c]P+ oxidoreductase (A-specific) (EC 1.3.1.10), no gene assigned.
- Decanoyl-ACP (n-C10:0ACP) + H+ + Malonyl-[acyl-carrier protein] → 3-Oxododecanoyl-[acyl-carrier protein] + acyl carrier protein + CO2 in the cytosol. 3-oxoacyl-[acyl-carrier-protein] synthase (n-C12:0) (EC 2.3.1.41), encoded by (ADH70_RS09825 or ADH70_RS09705 or ADH70_RS09675 or ADH70_RS10020) and ADH70_RS01860.
- 3-Oxododecanoyl-[acyl-carrier protein] + H+ + NADPH ⇌ (R)-3-Hydroxydodecanoyl-[acyl-carrier protein] + NADP+ in the cytosol. 3-oxoacyl-[acyl-carrier-protein] reductase (n-C12:0) (EC 1.1.1.100), encoded by ADH70_RS19210 or ADH70_RS11935 or ADH70_RS16135 or ADH70_RS01855 or ADH70_RS12190 or ADH70_RS19065.
- 12-methyl-tridecanoyl-ACP + H+ + Malonyl-[acyl-carrier protein] → 14-methyl-3-oxo-pentadecanoyl-ACP + acyl carrier protein + CO2 in the cytosol. 12-methyl-tridecanoyl-ACPmalonyl-[acyl-carrier-protein] C-acyltransferase (decarboxylating) (EC 2.3.1.41), encoded by ADH70_RS01860 and (ADH70_RS09825 or ADH70_RS09705 or ADH70_RS09675 or ADH70_RS10020).
- 14-methyl-3-oxo-pentadecanoyl-ACP + H+ + NADPH ⇌ 14-methyl-3-hydroxy-pentadecanoyl-ACP + NADP+ in the cytosol. 14-methyl-3-oxo-pentadecanoyl-ACPNADP+ oxidoreductase (EC 1.1.1.100), encoded by ADH70_RS19065 or ADH70_RS12190 or ADH70_RS01855 or ADH70_RS16135 or ADH70_RS19210 or ADH70_RS11935.
- H+ + Malonyl-[acyl-carrier protein] + Myristoyl-ACP (n-C14:0ACP) → 3-Oxohexadecanoyl-[acyl-carrier protein] + acyl carrier protein + CO2 in the cytosol. 3-oxoacyl-[acyl-carrier-protein] synthase (n-C16:0) (EC 2.3.1.41), encoded by (ADH70_RS09705 or ADH70_RS09825 or ADH70_RS09675 or ADH70_RS10020) and ADH70_RS01860.
- 3-Oxohexadecanoyl-[acyl-carrier protein] + H+ + NADPH ⇌ R-3-hydroxypalmitoyl-[acyl-carrier protein] + NADP+ in the cytosol. 3-oxoacyl-[acyl-carrier-protein] reductase (n-C16:0) (EC 1.1.1.100), encoded by ADH70_RS16135 or ADH70_RS19210 or ADH70_RS11935 or ADH70_RS19065 or ADH70_RS12190 or ADH70_RS01855.
- H+ + Malonyl-[acyl-carrier protein] + Palmitoyl-ACP (n-C16:0ACP) → 3-Oxooctadecanoyl-[acyl-carrier protein] + acyl carrier protein + CO2 in the cytosol. 3-oxoacyl-[acyl-carrier-protein] synthase (n-C18:0) (EC 2.3.1.41), encoded by ADH70_RS01860 and (ADH70_RS09675 or ADH70_RS10020 or ADH70_RS09705 or ADH70_RS09825).
- 3-Oxooctadecanoyl-[acyl-carrier protein] + H+ + NADPH ⇌ (R)-3-Hydroxyoctadecanoyl-[acyl-carrier protein] + NADP+ in the cytosol. 3-oxoacyl-[acyl-carrier-protein] reductase (n-C18:0) (EC 1.1.1.100), encoded by ADH70_RS19210 or ADH70_RS11935 or ADH70_RS16135 or ADH70_RS01855 or ADH70_RS19065 or ADH70_RS12190.
- 2-methylpropionyl-ACP,isobutyryl-ACP + H+ + Malonyl-[acyl-carrier protein] → 4-methyl-3-oxo-pentanoyl-ACP + acyl carrier protein + CO2 in the cytosol. 2-methylpropionyl-ACPmalonyl-[acyl-carrier-protein] C-acyltransferase (decarboxylating) (EC 2.3.1.41), encoded by (ADH70_RS09705 or ADH70_RS09825 or ADH70_RS10020 or ADH70_RS09675) and ADH70_RS01860.
- 4-methyl-3-oxo-pentanoyl-ACP + H+ + NADPH ⇌ 4-methyl-3-hydroxy-pentanoyl-ACP + NADP+ in the cytosol. 4-methyl-3-oxo-pentanoyl-ACPNADP+ oxidoreductase (EC 1.1.1.100), encoded by ADH70_RS19065 or ADH70_RS12190 or ADH70_RS01855 or ADH70_RS16135 or ADH70_RS19210 or ADH70_RS11935.
- 3-methylbutanoyl-ACP,isovaleryl-ACP + H+ + Malonyl-[acyl-carrier protein] → 5-methyl-3-oxo-hexanoyl-ACP + acyl carrier protein + CO2 in the cytosol. 3-methylbutanoyl-ACPmalonyl-[acyl-carrier-protein] C-acyltransferase (decarboxylating) (EC 2.3.1.41), encoded by ADH70_RS01860 and (ADH70_RS09825 or ADH70_RS09705 or ADH70_RS10020 or ADH70_RS09675).
- 5-methyl-3-oxo-hexanoyl-ACP + H+ + NADPH ⇌ 5-methyl-3-hydroxy-hexanoyl-ACP + NADP+ in the cytosol. 5-methyl-3-oxo-hexanoyl-ACPNADP+ oxidoreductase (EC 1.1.1.100), encoded by ADH70_RS11935 or ADH70_RS19210 or ADH70_RS16135 or ADH70_RS01855 or ADH70_RS19065 or ADH70_RS12190.
- 5-methyl-3-hydroxy-hexanoyl-ACP → 5-methyl-trans-hex-2-enoyl-ACP + H2O in the cytosol. 5-methyl-3-hydroxy-hexanoyl-ACP hydro-lyase (EC 4.2.1.59), no gene assigned.
- 5-methyl-trans-hex-2-enoyl-ACP + H+ + NADPH → 5-methyl-hexanoyl-ACP + NADP+ in the cytosol. 5mthex2eACP[c][e]:nad[c]P+ oxidoreductase (A-specific) (EC 1.3.1.10), no gene assigned.
- 5-methyl-hexanoyl-ACP + H+ + Malonyl-[acyl-carrier protein] → 7-methyl-3-oxo-octanoyl-ACP + acyl carrier protein + CO2 in the cytosol. 5-methyl-hexanoyl-ACPmalonyl-[acyl-carrier-protein] C-acyltransferase (decarboxylating) (EC 2.3.1.41), encoded by ADH70_RS01860 and (ADH70_RS10020 or ADH70_RS09675 or ADH70_RS09705 or ADH70_RS09825).
- 7-methyl-3-oxo-octanoyl-ACP + H+ + NADPH ⇌ 7-methyl-3-hydroxy-octanoyl-ACP + NADP+ in the cytosol. 7-methyl-3-oxo-octanoyl-ACPNADP+ oxidoreductase (EC 1.1.1.100), encoded by ADH70_RS19065 or ADH70_RS12190 or ADH70_RS01855 or ADH70_RS16135 or ADH70_RS19210 or ADH70_RS11935.
- 7-methyl-3-hydroxy-octanoyl-ACP → 7-methyl-trans-oct-2-enoyl-ACP + H2O in the cytosol. 7-methyl-3-hydroxy-octanoyl-ACP hydro-lyase (EC 4.2.1.59), no gene assigned.
- 7-methyl-trans-oct-2-enoyl-ACP + H+ + NADPH → 7-methyl-octanoyl-ACP + NADP+ in the cytosol. 7mtoct2eACP[c][e]:nad[c]P+ oxidoreductase (A-specific) (EC 1.3.1.10), no gene assigned.
- 7-methyl-octanoyl-ACP + H+ + Malonyl-[acyl-carrier protein] → 9-methyl-3-oxo-decanoyl-ACP + acyl carrier protein + CO2 in the cytosol. 7-methyl-octanoyl-ACPmalonyl-[acyl-carrier-protein] C-acyltransferase (decarboxylating) (EC 2.3.1.41), encoded by (ADH70_RS09825 or ADH70_RS09705 or ADH70_RS10020 or ADH70_RS09675) and ADH70_RS01860.
- 9-methyl-3-oxo-decanoyl-ACP + H+ + NADPH ⇌ 9-methyl-3-hydroxy-decanoyl-ACP + NADP+ in the cytosol. 9-methyl-3-oxo-decanoyl-ACPNADP+ oxidoreductase (EC 1.1.1.100), encoded by ADH70_RS01855 or ADH70_RS12190 or ADH70_RS19065 or ADH70_RS11935 or ADH70_RS19210 or ADH70_RS16135.
- 9-methyl-3-hydroxy-decanoyl-ACP → 9-methyl-trans-dec-2-enoyl-ACP + H2O in the cytosol. 9-methyl-3-hydroxy-decanoyl-ACP hydro-lyase (EC 4.2.1.59), no gene assigned.
- 9-methyl-trans-dec-2-enoyl-ACP + H+ + NADH → 9-methyl-decanoyl-ACP + NAD+ in the cytosol. 9-methyl-trans-dec-2-enoyl-ACPNAD+ oxidoreductase (A-specific) (EC 1.3.1.9), no gene assigned.
- 9-methyl-decanoyl-ACP + H+ + Malonyl-[acyl-carrier protein] → 11-methyl-3-oxo-dodecanoyl-ACP + acyl carrier protein + CO2 in the cytosol. 9-methyl-decanoyl-ACPmalonyl-[acyl-carrier-protein] C-acyltransferase (decarboxylating) (EC 2.3.1.41), encoded by (ADH70_RS09675 or ADH70_RS10020 or ADH70_RS09825 or ADH70_RS09705) and ADH70_RS01860.
- 11-methyl-3-oxo-dodecanoyl-ACP + H+ + NADPH ⇌ 11-methyl-3-hydroxy-dodecanoyl-ACP + NADP+ in the cytosol. 11-methyl-3-oxo-dodecanoyl-ACPNADP+ oxidoreductase (EC 1.1.1.100), encoded by ADH70_RS19210 or ADH70_RS11935 or ADH70_RS16135 or ADH70_RS01855 or ADH70_RS12190 or ADH70_RS19065.
- 11-methyl-3-hydroxy-dodecanoyl-ACP → 11-methyl-trans-dodec-2-enoyl-ACP + H2O in the cytosol. 11-methyl-3-hydroxy-dodecanoyl-ACP hydro-lyase (EC 4.2.1.59), no gene assigned.
- 11-methyl-trans-dodec-2-enoyl-ACP + H+ + NADH → 11-methyl-dodecanoyl-ACP + NAD+ in the cytosol. 11-methyl-trans-dodec-2-enoyl-ACPNAD+ oxidoreductase (A-specific) (EC 1.3.1.9), no gene assigned.
- 2-methylbutanoyl-ACP,2-methylbutyryl-ACP + H+ + Malonyl-[acyl-carrier protein] → 4-methyl-3-oxo-hexanoyl-ACP + acyl carrier protein + CO2 in the cytosol. 4-methyl-3-oxo-hexanoyl-ACPmalonyl-[acyl-carrier-protein] C-acyltransferase (decarboxylating) (EC 2.3.1.41), encoded by (ADH70_RS10020 or ADH70_RS09675 or ADH70_RS09705 or ADH70_RS09825) and ADH70_RS01860.
- 4-methyl-3-oxo-hexanoyl-ACP + H+ + NADPH ⇌ 4-methyl-3-hydroxy-hexanoyl-ACP + NADP+ in the cytosol. 4-methyl-3-oxo-hexanoyl-ACPNADP+ oxidoreductase (EC 1.1.1.100), encoded by ADH70_RS11935 or ADH70_RS19210 or ADH70_RS16135 or ADH70_RS01855 or ADH70_RS12190 or ADH70_RS19065.
- 4-methyl-3-hydroxy-hexanoyl-ACP → 4-methyl-trans-hex-2-enoyl-ACP + H2O in the cytosol. 4-methyl-3-hydroxy-hexanoyl-ACP hydro-lyase (EC 4.2.1.59), no gene assigned.
- 4-methyl-trans-hex-2-enoyl-ACP + H+ + NADPH → 4-methyl-hexanoyl-ACP + NADP+ in the cytosol. 4mthex2eACP[c][e]:nad[c]P+ oxidoreductase (A-specific) (EC 1.3.1.10), no gene assigned.
- 4-methyl-hexanoyl-ACP + H+ + Malonyl-[acyl-carrier protein] → 6-methyl-3-oxo-octanoyl-ACP + acyl carrier protein + CO2 in the cytosol. 4-methyl-hexanoyl-ACPmalonyl-[acyl-carrier-protein] C-acyltransferase (decarboxylating) (EC 2.3.1.41), encoded by ADH70_RS01860 and (ADH70_RS09675 or ADH70_RS10020 or ADH70_RS09705 or ADH70_RS09825).
- 6-methyl-3-oxo-octanoyl-ACP + H+ + NADPH ⇌ 6-methyl-3-hydroxy-octanoyl-ACP + NADP+ in the cytosol. 6-methyl-3-oxo-octanoyl-ACPNADP+ oxidoreductase (EC 1.1.1.100), encoded by ADH70_RS12190 or ADH70_RS19065 or ADH70_RS01855 or ADH70_RS16135 or ADH70_RS19210 or ADH70_RS11935.
- 6-methyl-3-hydroxy-octanoyl-ACP → 6-methyl-trans-oct-2-enoyl-ACP + H2O in the cytosol. 6-methyl-3-hydroxy-octanoyl-ACP hydro-lyase (EC 4.2.1.59), no gene assigned.
- 6-methyl-trans-oct-2-enoyl-ACP + H+ + NADH → 6-methyl-octanoyl-ACP + NAD+ in the cytosol. 6-methyl-trans-oct-2-enoyl-ACPNAD+ oxidoreductase (A-specific) (EC 1.3.1.9), no gene assigned.
- 6-methyl-octanoyl-ACP + H+ + Malonyl-[acyl-carrier protein] → 8-methyl-3-oxo-decanoyl-ACP + acyl carrier protein + CO2 in the cytosol. 6-methyl-octanoyl-ACPmalonyl-[acyl-carrier-protein] C-acyltransferase (decarboxylating) (EC 2.3.1.41), encoded by ADH70_RS01860 and (ADH70_RS09675 or ADH70_RS10020 or ADH70_RS09705 or ADH70_RS09825).
- 8-methyl-3-oxo-decanoyl-ACP + H+ + NADPH ⇌ 8-methyl-3-hydroxy-decanoyl-ACP + NADP+ in the cytosol. 8-methyl-3-oxo-decanoyl-ACPNADP+ oxidoreductase (EC 1.1.1.100), encoded by ADH70_RS16135 or ADH70_RS11935 or ADH70_RS19210 or ADH70_RS19065 or ADH70_RS12190 or ADH70_RS01855.
- 8-methyl-3-hydroxy-decanoyl-ACP → 8-methyl-trans-dec-2-enoyl-ACP + H2O in the cytosol. 8-methyl-3-hydroxy-decanoyl-ACP hydro-lyase (EC 4.2.1.59), no gene assigned.
- 8-methyl-trans-dec-2-enoyl-ACP + H+ + NADH → 8-methyl-decanoyl-ACP + NAD+ in the cytosol. 8-methyl-trans-dec-2-enoyl-ACPNAD+ oxidoreductase (A-specific) (EC 1.3.1.9), no gene assigned.
- 8-methyl-decanoyl-ACP + H+ + Malonyl-[acyl-carrier protein] → 10-methyl-3-oxo-dodecanoyl-ACP + acyl carrier protein + CO2 in the cytosol. 8-methyl-decanoyl-ACPmalonyl-[acyl-carrier-protein] C-acyltransferase (decarboxylating) (EC 2.3.1.41), encoded by (ADH70_RS10020 or ADH70_RS09675 or ADH70_RS09825 or ADH70_RS09705) and ADH70_RS01860.
- 10-methyl-3-oxo-dodecanoyl-ACP + H+ + NADPH ⇌ 10-methyl-3-hydroxy-dodecanoyl-ACP + NADP+ in the cytosol. 10-methyl-3-oxo-dodecanoyl-ACPNADP+ oxidoreductase (EC 1.1.1.100), encoded by ADH70_RS12190 or ADH70_RS19065 or ADH70_RS01855 or ADH70_RS16135 or ADH70_RS19210 or ADH70_RS11935.
- 4-methyl-pentanoyl-ACP + H+ + Malonyl-[acyl-carrier protein] → 6-methyl-3-oxo-heptanoyl-ACP + acyl carrier protein + CO2 in the cytosol. 4-methyl-pentanoyl-ACPmalonyl-[acyl-carrier-protein] C-acyltransferase (decarboxylating) (EC 2.3.1.41), encoded by ADH70_RS01860 and (ADH70_RS10020 or ADH70_RS09675 or ADH70_RS09705 or ADH70_RS09825).
- 6-methyl-3-oxo-heptanoyl-ACP + H+ + NADPH ⇌ 6-methyl-3-hydroxy-heptanoyl-ACP + NADP+ in the cytosol. 6-methyl-3-oxo-heptanoyl-ACPNADP+ oxidoreductase (EC 1.1.1.100), encoded by ADH70_RS19065 or ADH70_RS12190 or ADH70_RS01855 or ADH70_RS16135 or ADH70_RS11935 or ADH70_RS19210.
- Butyryl-ACP (n-C4:0ACP) + H+ + Malonyl-[acyl-carrier protein] → 3-Oxohexanoyl-[acyl-carrier protein] + acyl carrier protein + CO2 in the cytosol. 3-oxoacyl-[acyl-carrier-protein] synthase (n-C6:0) (EC 2.3.1.41), encoded by ADH70_RS01860 and (ADH70_RS10020 or ADH70_RS09675 or ADH70_RS09825 or ADH70_RS09705).
- 3-Oxohexanoyl-[acyl-carrier protein] + H+ + NADPH ⇌ (R)-3-Hydroxyhexanoyl-[acyl-carrier protein] + NADP+ in the cytosol. 3-oxoacyl-[acyl-carrier-protein] reductase (n-C6:0) (EC 1.1.1.100), encoded by ADH70_RS19065 or ADH70_RS12190 or ADH70_RS01855 or ADH70_RS16135 or ADH70_RS11935 or ADH70_RS19210.
- 6-methyl-heptanoyl-ACP + H+ + Malonyl-[acyl-carrier protein] → 8-methyl-3-oxo-nonanoyl-ACP + acyl carrier protein + CO2 in the cytosol. 6-methyl-heptanoyl-ACPmalonyl-[acyl-carrier-protein] C-acyltransferase (decarboxylating) (EC 2.3.1.41), encoded by (ADH70_RS09825 or ADH70_RS09705 or ADH70_RS10020 or ADH70_RS09675) and ADH70_RS01860.
- 8-methyl-3-oxo-nonanoyl-ACP + H+ + NADPH ⇌ 8-methyl-3-hydroxy-nonanoyl-ACP + NADP+ in the cytosol. 8-methyl-3-oxo-nonanoyl-ACPNADP+ oxidoreductase (EC 1.1.1.100), encoded by ADH70_RS16135 or ADH70_RS19210 or ADH70_RS11935 or ADH70_RS12190 or ADH70_RS19065 or ADH70_RS01855.
- H+ + Hexanoyl-ACP (n-C6:0ACP) + Malonyl-[acyl-carrier protein] → 3-Oxooctanoyl-[acyl-carrier protein] + acyl carrier protein + CO2 in the cytosol. 3-oxoacyl-[acyl-carrier-protein] synthase (n-C8:0) (EC 2.3.1.41), encoded by ADH70_RS01860 and (ADH70_RS10020 or ADH70_RS09675 or ADH70_RS09825 or ADH70_RS09705).
- 3-Oxooctanoyl-[acyl-carrier protein] + H+ + NADPH ⇌ (R)-3-Hydroxyoctanoyl-[acyl-carrier protein] + NADP+ in the cytosol. 3-oxoacyl-[acyl-carrier-protein] reductase (n-C8:0) (EC 1.1.1.100), encoded by ADH70_RS16135 or ADH70_RS19210 or ADH70_RS11935 or ADH70_RS12190 or ADH70_RS19065 or ADH70_RS01855.
- 8-methyl-nonanoyl-ACP + H+ + Malonyl-[acyl-carrier protein] → 10-methyl-3-oxo-undecanoyl-ACP + acyl carrier protein + CO2 in the cytosol. 8-methyl-nonanoyl-ACPmalonyl-[acyl-carrier-protein] C-acyltransferase (decarboxylating) (EC 2.3.1.41), encoded by (ADH70_RS09825 or ADH70_RS09705 or ADH70_RS10020 or ADH70_RS09675) and ADH70_RS01860.
- 10-methyl-3-oxo-undecanoyl-ACP + H+ + NADPH ⇌ 10-methyl-3-hydroxy-undecanoyl-ACP + NADP+ in the cytosol. 10-methyl-3-oxo-undecanoyl-ACPNADP+ oxidoreductase (EC 1.1.1.100), encoded by ADH70_RS19065 or ADH70_RS12190 or ADH70_RS01855 or ADH70_RS16135 or ADH70_RS11935 or ADH70_RS19210.
- Acetyl-ACP + H+ + Malonyl-[acyl-carrier protein] → acyl carrier protein + Acetoacetyl-ACP + CO2 in the cytosol. beta-ketoacyl-ACP synthase (EC 2.3.1.41), encoded by ADH70_RS01860 and (ADH70_RS10020 or ADH70_RS09675 or ADH70_RS09825 or ADH70_RS09705).
- Acetoacetyl-ACP + H+ + NADPH ⇌ (3R)-3-Hydroxyacyl-[acyl-carrier protein] + NADP+ in the cytosol. 3-oxoacyl-[acyl-carrier-protein] reductase (n-C4:0) (EC 1.1.1.100), encoded by ADH70_RS16135 or ADH70_RS19210 or ADH70_RS11935 or ADH70_RS12190 or ADH70_RS19065 or ADH70_RS01855.